MapMan bin: Coenzyme metabolism > molybdenum cofactor biosynthesis > molybdopterin biosynthesis > molybdopterin synthase complex > sulfur carrier component CNX7
Species: Capsicum annuum
Database: MapMan bin assignment (PLAZA 5.0)
Identifier: 7.1.2.2.2
Parent bin: Coenzyme metabolism > molybdenum cofactor biosynthesis > molybdopterin biosynthesis > molybdopterin synthase complex

Genes assigned to this bin (1):
- CAN.G836.15
